Target: Lrrc23
Organism: Mus musculus (translated from human by orthology)
Evidence: text mining, prediction, high-throughput screens or automatic expansion of pathway diagrams; not curated as such by hand
Identifier: O35125
Protein name: Leucine-rich repeat-containing protein 23

Text-mined or predicted regulation:
1. Transcription factors without a cited paper, each regulates transcription of Lrrc23: Cebpa, Ctcf, E2f1, Ets1, Fos, Hnf4a, Mitf, Tfap2c [PAZAR, DoRothEA confidence D]; Foxp1 [JASPAR, PAZAR, DoRothEA confidence C]